Nutrient uptake > phosphorus assimilation > phosphate uptake > phosphate transporter trafficking factor (PHF1)
Actinidia chinensis, MapMan bin assignment (PLAZA 5.0)

Identifier: 25.3.2.3
Parent bin: Nutrient uptake > phosphorus assimilation > phosphate uptake

Genes assigned to this bin (4):
- Actinidia18442
- Actinidia04063
- Actinidia06712
- Actinidia18560
